Brast03G254200 targets
Brachypodium stacei, PlantRegMap

Method: promoter scan with the factor's binding motif, no further support

Genes with the motif in their promoter (708):
Brast01G003300, Brast01G010500, Brast01G019000, Brast01G019100, Brast01G019200, Brast01G024400, Brast01G026600, Brast01G028100, Brast01G031600, Brast01G031700, Brast01G032900, Brast01G044100, Brast01G044300, Brast01G050100, Brast01G050200, Brast01G063800, Brast01G063900, Brast01G066900, Brast01G075000, Brast01G083100, Brast01G086600, Brast01G092000, Brast01G098600, Brast01G129300, Brast01G129400,
Brast01G130700, Brast01G130800, Brast01G130900, Brast01G135500, Brast01G137500, Brast01G141000, Brast01G145100, Brast01G171200, Brast01G174500, Brast01G175000, Brast01G176100, Brast01G180500, Brast01G183400, Brast01G185800, Brast01G190300, Brast01G198400, Brast01G201600, Brast01G207100, Brast01G208800, Brast01G227800, Brast01G227900, Brast01G239500, Brast01G240000, Brast01G240400, Brast01G258900,
Brast01G266700, Brast01G267500, Brast01G267900, Brast01G271100, Brast01G273200, Brast01G278100, Brast01G280200, Brast01G282600, Brast01G287800, Brast01G303500, Brast01G305900, Brast01G309300, Brast01G315900, Brast01G319000, Brast01G321000, Brast01G325600, Brast01G328100, Brast01G329300, Brast01G330200, Brast01G332200, Brast01G333900, Brast01G337600, Brast01G346600, Brast01G347800, Brast01G352500,
Brast01G353700, Brast01G354200, Brast01G355400, Brast01G359500, Brast01G361900, Brast01G362000, Brast01G365700, Brast01G368700, Brast01G382400, Brast01G389000, Brast01G389100, Brast01G392000, Brast01G396200, Brast01G402700, Brast01G406000, Brast01G410800, Brast01G413300, Brast02G003000, Brast02G005600, Brast02G005700, Brast02G013500, Brast02G019000, Brast02G027000, Brast02G030600, Brast02G037100,
Brast02G038000, Brast02G038700, Brast02G046600, Brast02G050000, Brast02G054700, Brast02G059900, Brast02G061700, Brast02G062700, Brast02G067200, Brast02G069200, Brast02G074800, Brast02G079600, Brast02G086500, Brast02G091600, Brast02G100300, Brast02G101700, Brast02G112000, Brast02G141600, Brast02G145600, Brast02G147300, Brast02G159000, Brast02G163200, Brast02G175100, Brast02G176400, Brast02G178500,
Brast02G181200, Brast02G182200, Brast02G189500, Brast02G196100, Brast02G196600, Brast02G200600, Brast02G202300, Brast02G208500, Brast02G211200, Brast02G215400, Brast02G222000, Brast02G230800, Brast02G231800, Brast02G250000, Brast02G253800, Brast02G254300, Brast02G264200, Brast02G267400, Brast02G268000, Brast02G270800, Brast02G280600, Brast02G284000, Brast02G306500, Brast02G307300, Brast02G316100,
Brast02G328000, Brast02G335800, Brast02G339100, Brast02G340100, Brast02G340200, Brast02G341800, Brast02G344500, Brast02G347100, Brast02G347700, Brast02G355400, Brast02G358000, Brast02G359800, Brast02G364800, Brast02G364900, Brast02G369100, Brast02G371400, Brast02G371900, Brast02G373100, Brast02G374800, Brast02G375300, Brast02G376500, Brast02G378100, Brast02G388100, Brast03G004700, Brast03G008700,
Brast03G014200, Brast03G018800, Brast03G023500, Brast03G025500, Brast03G027000, Brast03G035100, Brast03G035300, Brast03G043600, Brast03G044400, Brast03G048800, Brast03G054600, Brast03G054900, Brast03G055000, Brast03G056200, Brast03G072700, Brast03G073300, Brast03G075600, Brast03G083900, Brast03G090100, Brast03G091700, Brast03G100400, Brast03G108300, Brast03G111800, Brast03G119700, Brast03G123800,
Brast03G125400, Brast03G126000, Brast03G144500, Brast03G148300, Brast03G154300, Brast03G157700, Brast03G161400, Brast03G163400, Brast03G164500, Brast03G164900, Brast03G165800, Brast03G165900, Brast03G167300, Brast03G167800, Brast03G170200, Brast03G170600, Brast03G177300, Brast03G186000, Brast03G186200, Brast03G186900, Brast03G188400, Brast03G198800, Brast03G201800, Brast03G205200, Brast03G207600,
Brast03G210700, Brast03G217500, Brast03G221400, Brast03G221800, Brast03G227000, Brast03G227700, Brast03G227900, Brast03G229100, Brast03G232400, Brast03G233000, Brast03G233100, Brast03G233600, Brast03G238000, Brast03G241400, Brast03G244500, Brast03G245000, Brast03G246900, Brast03G252900, Brast03G258800, Brast03G262400, Brast03G265700, Brast03G280400, Brast03G281400, Brast03G282000, Brast03G283000,
Brast03G285300, Brast03G290400, Brast03G293800, Brast03G294300, Brast03G294700, Brast03G298700, Brast03G299800, Brast03G300500, Brast03G301300, Brast03G304000, Brast03G305400, Brast03G306500, Brast03G309100, Brast03G311400, Brast04G001700, Brast04G006000, Brast04G011600, Brast04G014700, Brast04G016000, Brast04G016100, Brast04G016200, Brast04G016500, Brast04G019700, Brast04G020500, Brast04G026900,
Brast04G028000, Brast04G032000, Brast04G035800, Brast04G035900, Brast04G036000, Brast04G041200, Brast04G053300, Brast04G053700, Brast04G058000, Brast04G085500, Brast04G085900, Brast04G113200, Brast04G120300, Brast04G123900, Brast04G128400, Brast04G134800, Brast04G141000, Brast04G169300, Brast04G170700, Brast04G172900, Brast04G176200, Brast04G178700, Brast04G188100, Brast04G191900, Brast04G195500,
Brast04G197300, Brast04G212300, Brast04G213100, Brast04G224600, Brast04G249900, Brast04G253800, Brast04G262300, Brast04G266100, Brast04G268000, Brast04G270800, Brast04G281000, Brast04G281300, Brast04G284000, Brast04G284100, Brast04G288100, Brast04G300200, Brast04G302600, Brast04G306800, Brast04G322200, Brast04G322500, Brast04G323400, Brast04G324100, Brast04G328900, Brast04G329300, Brast05G000800,
Brast05G004000, Brast05G008100, Brast05G009100, Brast05G011500, Brast05G011800, Brast05G012900, Brast05G014000, Brast05G015800, Brast05G017200, Brast05G017900, Brast05G018600, Brast05G022400, Brast05G023200, Brast05G028900, Brast05G035500, Brast05G036500, Brast05G038400, Brast05G045200, Brast05G050000, Brast05G050900, Brast05G061600, Brast05G068200, Brast05G077100, Brast05G077200, Brast05G079900,
Brast05G083700, Brast05G084200, Brast05G097200, Brast05G101000, Brast05G101300, Brast05G112400, Brast05G113700, Brast05G130700, Brast05G135200, Brast05G142000, Brast05G146300, Brast05G158400, Brast05G159800, Brast05G160200, Brast05G161600, Brast05G164100, Brast05G165000, Brast05G165600, Brast05G166900, Brast05G169500, Brast05G171700, Brast05G175700, Brast05G178500, Brast05G180600, Brast05G180700,
Brast05G185900, Brast05G193000, Brast05G193800, Brast05G195000, Brast05G197000, Brast05G208400, Brast05G209700, Brast05G227700, Brast05G231300, Brast05G236400, Brast05G236500, Brast05G238300, Brast05G241400, Brast05G253700, Brast05G262300, Brast05G267000, Brast05G272700, Brast05G276400, Brast05G278100, Brast05G289100, Brast05G299900, Brast06G002500, Brast06G015800, Brast06G016700, Brast06G018900,
Brast06G019700, Brast06G023300, Brast06G026300, Brast06G031400, Brast06G034900, Brast06G041400, Brast06G041600, Brast06G044100, Brast06G045200, Brast06G046400, Brast06G046500, Brast06G053500, Brast06G053800, Brast06G056200, Brast06G056600, Brast06G056700, Brast06G058400, Brast06G078700, Brast06G083200, Brast06G084200, Brast06G097200, Brast06G104100, Brast06G106600, Brast06G112400, Brast06G116600,
Brast06G118200, Brast06G119000, Brast06G120000, Brast06G120100, Brast06G121200, Brast06G124000, Brast06G134500, Brast06G135700, Brast06G140700, Brast06G142000, Brast06G145000, Brast06G153800, Brast06G154900, Brast06G158900, Brast06G165200, Brast06G165800, Brast06G168400, Brast06G168800, Brast06G169300, Brast06G174600, Brast06G188300, Brast06G190100, Brast06G190900, Brast06G192600, Brast06G195600,
Brast06G197100, Brast06G201700, Brast06G202200, Brast06G202300, Brast06G204100, Brast06G206300, Brast06G206400, Brast06G208600, Brast06G213200, Brast06G218900, Brast06G224100, Brast06G225000, Brast06G245800, Brast07G000400, Brast07G006200, Brast07G007200, Brast07G009900, Brast07G021300, Brast07G021700, Brast07G026000, Brast07G027300, Brast07G027800, Brast07G037900, Brast07G038100, Brast07G045200,
Brast07G059100, Brast07G064900, Brast07G066000, Brast07G066900, Brast07G071100, Brast07G073000, Brast07G088000, Brast07G098500, Brast07G101500, Brast07G102900, Brast07G106100, Brast07G106300, Brast07G108600, Brast07G109100, Brast07G111000, Brast07G111800, Brast07G128500, Brast07G128800, Brast07G129000, Brast07G134700, Brast07G135500, Brast07G144400, Brast07G144700, Brast07G148500, Brast07G150900,
Brast07G152200, Brast07G169200, Brast07G169700, Brast07G181300, Brast07G197600, Brast07G200800, Brast07G203100, Brast07G206600, Brast07G206700, Brast07G209400, Brast07G209500, Brast07G223400, Brast07G234900, Brast07G235500, Brast07G238900, Brast07G241000, Brast07G244300, Brast07G244400, Brast07G246600, Brast08G001200, Brast08G003900, Brast08G005500, Brast08G014100, Brast08G014200, Brast08G014700,
Brast08G019800, Brast08G026900, Brast08G027100, Brast08G031400, Brast08G035600, Brast08G037200, Brast08G037300, Brast08G038500, Brast08G039100, Brast08G042100, Brast08G043200, Brast08G049800, Brast08G050700, Brast08G050800, Brast08G055300, Brast08G057100, Brast08G060100, Brast08G068000, Brast08G114900, Brast08G118500, Brast08G142200, Brast08G147100, Brast08G149200, Brast08G158800, Brast08G162700,
Brast08G163800, Brast08G165500, Brast08G167700, Brast08G169300, Brast08G170700, Brast08G172600, Brast08G184100, Brast08G185400, Brast08G185500, Brast08G186000, Brast08G186200, Brast08G187700, Brast08G190100, Brast08G196500, Brast08G207200, Brast08G208000, Brast08G211500, Brast08G211600, Brast08G217500, Brast08G218700, Brast08G220100, Brast08G224300, Brast08G224500, Brast08G225100, Brast08G225200,
Brast08G229800, Brast08G231000, Brast08G231800, Brast08G232600, Brast08G234600, Brast08G238700, Brast08G240500, Brast08G244900, Brast08G245000, Brast08G249100, Brast09G001300, Brast09G003800, Brast09G006900, Brast09G018800, Brast09G025600, Brast09G035300, Brast09G042200, Brast09G053200, Brast09G053400, Brast09G054600, Brast09G056300, Brast09G061500, Brast09G063000, Brast09G066800, Brast09G067100,
Brast09G075700, Brast09G083300, Brast09G083600, Brast09G084300, Brast09G084800, Brast09G094200, Brast09G108900, Brast09G122000, Brast09G129900, Brast09G138800, Brast09G140300, Brast09G141000, Brast09G141600, Brast09G142600, Brast09G143800, Brast09G143900, Brast09G145000, Brast09G150500, Brast09G154400, Brast09G156800, Brast09G157900, Brast09G161600, Brast09G171300, Brast09G171400, Brast09G172700,
Brast09G180000, Brast09G182900, Brast09G188700, Brast09G189300, Brast09G198800, Brast09G202700, Brast09G207800, Brast09G210400, Brast09G216400, Brast09G227700, Brast09G231500, Brast09G233100, Brast09G236200, Brast09G244900, Brast09G249300, Brast09G251400, Brast09G260500, Brast09G260600, Brast09G267100, Brast10G001600, Brast10G003500, Brast10G003900, Brast10G008200, Brast10G008600, Brast10G009000,
Brast10G011400, Brast10G011500, Brast10G013200, Brast10G013300, Brast10G013800, Brast10G013900, Brast10G014200, Brast10G015600, Brast10G016300, Brast10G017400, Brast10G019000, Brast10G019800, Brast10G020500, Brast10G026100, Brast10G028900, Brast10G029200, Brast10G030300, Brast10G031800, Brast10G033000, Brast10G033100, Brast10G041400, Brast10G055200, Brast10G056400, Brast10G060000, Brast10G074300,
Brast10G078500, Brast10G080800, Brast10G085400, Brast10G089000, Brast10G091100, Brast10G092100, Brast10G093600, Brast10G095400, Brast10G096200, Brast10G097300, Brast10G100000, Brast10G104300, Brast10G104800, Brast10G111900, Brast10G112500, Brast10G114000, Brast10G120800, Brast10G122900, Brast10G123800, Brast10G144400, Brast10G144500, Brast10G147500, Brast10G164300, Brast10G164400, Brast10G171000,
Brast10G172900, Brast10G175300, Brast10G181900, Brast10G187900, Brast10G188500, Brast10G195800, Brast10G196100, Brast10G198100
